Sulfate assimilation in Epicoccum nigrum

Class: Sulfur metabolism. Proteins placed by automatic annotation (unreviewed entries).

Member: adenylyl-sulfate kinase (EC 2.7.1.25). Genes: B5807_08270 (A0A1Y2LQR9)
  adenosine 5'-phosphosulfate + ATP = 3'-phosphoadenylyl sulfate + ADP + H(+) [RHEA:24152]
